A KEGG organism pathway
Organism: Kocuria varians (Prokaryotes > Bacteria > Actinomycetota > Kocuria)
Genes are placed on KEGG's reference pathway by orthology. The organism may not use every step.

## Genes
  uvrD1 (CIB50_0001276): ATP-dependent DNA helicase UvrD1 [K03657; EC 5.6.2.4]
  uvrD2 (CIB50_0002296): ATP-dependent DNA helicase UvrD2 [K03657; EC 5.6.2.4]
  pcrA (CIB50_0002299): ATP-dependent DNA helicase PcrA [K03657; EC 5.6.2.4]
  xseA (CIB50_0002447): Exodeoxyribonuclease 7 large subunit [K03601; EC 3.1.11.6]
  xseB (CIB50_0002448): Exodeoxyribonuclease 7 small subunit [K03602; EC 3.1.11.6]
  ssb (CIB50_0000711): Single-stranded DNA-binding protein [K03111]
  CIB50_0002018: hypothetical protein [K03111]
  ssb1 (CIB50_0002079): Single-stranded DNA-binding protein 1 [K03111]
  dnaE1 (CIB50_0001650): DNA polymerase III subunit alpha [K02337; EC 2.7.7.7]
  dnaN (CIB50_0000689): DNA polymerase III subunit beta [K02338; EC 2.7.7.7]
  dnaX_1 (CIB50_0000412): DNA polymerase III subunit gamma/tau [K02343; EC 2.7.7.7]
  CIB50_0001819: hypothetical protein [K02340; EC 2.7.7.7]
  dnaX_2 (CIB50_0001208): DNA polymerase III subunit tau [K02341; EC 2.7.7.7]
  dinG_2 (CIB50_0002173): putative ATP-dependent helicase DinG [K02342; EC 2.7.7.7]
  polC (CIB50_0002301): DNA polymerase III PolC-type [K02342; EC 2.7.7.7]
  ligA (CIB50_0001420): DNA ligase A [K01972; EC 6.5.1.2]

Name of this pathway: Mismatch repair - Kocuria varians
KEGG pathway kvr03430
Class: Genetic Information Processing > Replication and repair
